Organism: Oryza sativa ssp. japonica
Source: MapMan bin assignment (PLAZA 5.0)

Genes assigned to this bin (5):
LOC107278619 LOC4325545 LOC4339337 LOC9267313 LOC9270699

MapMan bin: RNA biosynthesis > transcriptional regulation > WRKY transcription factor activity > WRKY-regulatory transcriptional co-factor (VQ)
Identifier: 15.5.22.2
Parent bin: RNA biosynthesis > transcriptional regulation > WRKY transcription factor activity
